Pathway: Aminoacyl-tRNA biosynthesis - Neobacillus phoenicis
KEGG pathway npg00970
Organism: Neobacillus phoenicis (Prokaryotes > Bacteria > Bacilli > Neobacillus)
Derived from the reference map by orthology, which does not show that the pathway is active here.
Only part of this genome's gene assignments is listed here.
Class: Genetic Information Processing > Translation

Reactions
- L-Asparagine => L-Asparaginyl-tRNA(Asn). ATP + L-Asparagine + tRNA(Asn) <=> AMP + Diphosphate + L-Asparaginyl-tRNA(Asn) (R03648, EC 6.1.1.22). Catalysed by asparaginyl-tRNA synthetase: asnS (AA0X95_13580).
- L-Asparaginyl-tRNA(Asn) => L-Aspartyl-tRNA(Asn). L-Asparaginyl-tRNA(Asn) + L-Glutamate + Orthophosphate + ADP <=> L-Aspartyl-tRNA(Asn) + L-Glutamine + ATP + H2O (R04212, EC 6.3.5.6). Catalysed by aspartyl-tRNA(Asn)/glutamyl-tRNA(Gln) amidotransferase subunit B: gatB (AA0X95_00525).
- L-Glutamate => L-Glutamyl-tRNA(Gln). ATP + L-Glutamate + tRNA(Gln) <=> AMP + Diphosphate + L-Glutamyl-tRNA(Gln) (R03651, EC 6.1.1.24). Catalysed by nondiscriminating glutamyl-tRNA synthetase: gltX (AA0X95_01810).
- Glutaminyl-tRNA => L-Glutamyl-tRNA(Gln). Glutaminyl-tRNA + L-Glutamate + Orthophosphate + ADP <=> L-Glutamyl-tRNA(Gln) + L-Glutamine + ATP + H2O (R03905, EC 6.3.5.7). Catalysed by aspartyl-tRNA(Asn)/glutamyl-tRNA(Gln) amidotransferase subunit B: gatB.
- L-Lysine => L-Lysyl-tRNA. ATP + L-Lysine + tRNA(Lys) <=> AMP + Diphosphate + L-Lysyl-tRNA (R03658, EC 6.1.1.6). Catalysed by lysyl-tRNA synthetase, class II: lysS (AA0X95_01935).
- L-Serine => L-Seryl-tRNA(Ser). ATP + L-Serine + tRNA(Ser) <=> AMP + Diphosphate + L-Seryl-tRNA(Ser) (R03662, EC 6.1.1.11). Catalysed by seryl-tRNA synthetase: serS (AA0X95_02285).
- L-Tryptophan => L-Tryptophanyl-tRNA(Trp). ATP + L-Tryptophan + tRNA(Trp) <=> AMP + Diphosphate + L-Tryptophanyl-tRNA(Trp) (R03664, EC 6.1.1.2). Catalysed by tryptophanyl-tRNA synthetase: trpS (AA0X95_23030).
- L-Glutamate => L-Glutamyl-tRNA(Glu). tRNA(Glu) + L-Glutamate + ATP <=> L-Glutamyl-tRNA(Glu) + Diphosphate + AMP (R05578, EC 6.1.1.24). Catalysed by nondiscriminating glutamyl-tRNA synthetase: gltX.
- L-Serine => L-Seryl-tRNA(Sec). ATP + L-Serine + tRNA(Sec) <=> AMP + Diphosphate + L-Seryl-tRNA(Sec) (R08218, EC 6.1.1.11). Catalysed by seryl-tRNA synthetase: serS.
